Organism: Danio rerio

Ligands in cell-cell communication lists:
- il10: listed by CellChatDB; IL10 signalling; secreted signaling; KEGG: mmu04060

Receptor: IL10RA_IL10RB